# Ketohexokinase (Khk, UniProt P97551)

Organism: Rattus norvegicus
EC: 2.7.1.3
Copies in the complex: 2

## Function
Catalyzes the phosphorylation of the ketose sugar fructose to fructose-1-phosphate.

## Reactions catalysed
D-Fructose + Adenosine triphosphate => Fructose 1-phosphate + Adenosine diphosphate